Organism: Sorghum bicolor
Source: MapMan bin assignment (PLAZA 5.0)

Genes assigned to this bin (2):
- LOC110430204 (DEAD-box ATP-dependent RNA helicase 15-like)
- LOC110433915 (DEAD-box ATP-dependent RNA helicase 15)

MapMan bin: RNA processing > pre-mRNA splicing > spliceosome assembly and disassembly > RNA helicase activities > RNA helicase (Sub2)
Identifier: 16.2.7.1.1
Parent bin: RNA processing > pre-mRNA splicing > spliceosome assembly and disassembly > RNA helicase activities
